Organism: Davidia involucrata
Source: MapMan bin assignment (PLAZA 5.0)

Subgroup 1 (3):
Dinv17867, Dinv22344, Dinv40452

Subgroup 2 (6):
Dinv01667, Dinv12361, Dinv17360, Dinv18069, Dinv28360, Dinv30138

MapMan bin: Protein modification > phosphorylation > TKL protein kinase superfamily > G-Lectin protein kinase families
Identifier: 18.4.1.24
Parent bin: Protein modification > phosphorylation > TKL protein kinase superfamily
Child terms with annotated genes: Protein modification > phosphorylation > TKL protein kinase superfamily > G-Lectin protein kinase families > protein kinase (SD-1) (3); Protein modification > phosphorylation > TKL protein kinase superfamily > G-Lectin protein kinase families > protein kinase (SD-2) (6)
